Organism: Dethiosulfovibrio salsuginis. Proteins placed by automatic annotation (unreviewed entries).

Member: tRNA (guanine(46)-N(7))-methyltransferase (EC 2.1.1.33). Genes: trmB (SAMN06275492_101253, A0A1X7IBA2)
  guanosine(46) in tRNA + S-adenosyl-L-methionine = N(7)-methylguanosine(46) in tRNA + S-adenosyl-L-homocysteine [RHEA:42708]

Pathway: N(7)-methylguanine-tRNA biosynthesis (trna modification) in Dethiosulfovibrio salsuginis.
